DNA replication in Streptomyces cahuitamycinicus

Class: Genetic information processing. Proteins placed by automatic annotation (unreviewed entries).

Member: ribonucleoside-diphosphate reductase (EC 1.17.4.1). Genes: C1J00_10720 (A0A2N8TT54), C1J00_10725 (A0A2N8TT55)
  a 2'-deoxyribonucleoside 5'-diphosphate + [thioredoxin]-disulfide + H2O = a ribonucleoside 5'-diphosphate + [thioredoxin]-dithiol [RHEA:23252]
